Organism: Physcomitrium patens
Source: MapMan bin assignment (MapMan store resource 542)

Protein kinase component (7):
pp3c11_15300v3.1 pp3c1_13600v3.1 pp3c1_13640v3.1 pp3c2_26270v3.1 pp3c2_26320v3.1 pp3c7_11060v3.1 pp3c7_11080v3.1

NDR-activator component (2):
pp3c9_3700v3.1, pp3c15_10850v3.1

Protein kinase component (1):
pp3c11_21850v3.1

Scaffold component (4):
pp3c17_23520v3.1, pp3c19_5700v3.1, pp3c22_3260v3.1, pp3c2_380v3.1

Scaffold component (3):
pp3c13_5370v3.1, pp3c12_3160v3.1, pp3c3_1860v3.1

MapMan bin: Multi-process regulation > RAM (Regulation of Ace2 and Morphogenesis) signalling
Identifier: 27.12
Parent bin: Multi-process regulation
Child terms with annotated genes: Multi-process regulation > RAM (Regulation of Ace2 and Morphogenesis) signalling > protein kinase component (NDR) (7); Multi-process regulation > RAM (Regulation of Ace2 and Morphogenesis) signalling > NDR-activator component (MOB1/2) (2); Multi-process regulation > RAM (Regulation of Ace2 and Morphogenesis) signalling > protein kinase component (SIK1) (1); Multi-process regulation > RAM (Regulation of Ace2 and Morphogenesis) signalling > scaffold component (MO25) (4); Multi-process regulation > RAM (Regulation of Ace2 and Morphogenesis) signalling > scaffold component (FRY) (3)
